MapMan bin: Coenzyme metabolism > S-adenosyl methionine (SAM) cycle > S-adenosyl methionine synthetase
Species: Cenchrus purpureus
Database: MapMan bin assignment (PLAZA 5.0)
Identifier: 7.3.1
Parent bin: Coenzyme metabolism > S-adenosyl methionine (SAM) cycle

Genes assigned to this bin (6):
GWHGAORA042210 GWHGAORA032915 GWHGAORA039470 GWHGAORA004409 GWHGAORA032804 GWHGAORA042092
